suberin monomers biosynthesis

Organism: Eucalyptus grandis
Source: EgrandisCyc enzyme list, placed on PMN pathways by enzyme name (computationally predicted pathway/genome database)

Reaction steps:
1. L-phenylalanine => trans-cinnamate + ammonium (EC 4.3.1.25, 4.3.1.24; PHENYLALANINE-AMMONIA-LYASE-RXN)
   enzyme: phenylalanine ammonia-lyase, encoded by Eucgr.G02848, Eucgr.G02849, Eucgr.G02850, Eucgr.G02851, Eucgr.G02852, Eucgr.A01144, Eucgr.J01079, Eucgr.J00907, Eucgr.C03570
2. H+ + trans-cinnamate + dioxygen + NADPH => H2O + NADP+ + 4-coumarate (EC 1.14.13.11; TRANS-CINNAMATE-4-MONOOXYGENASE-RXN)
   enzyme: cinnamate 4-hydroxylase, encoded by Eucgr.J01844, Eucgr.C00065
3. H+ + 4-coumarate + NADPH + dioxygen => trans-caffeate + H2O + NADP+ (EC 1.14.14.96; RXN-1103)
   enzyme: 4-coumarte,NADPH:oxygen oxidoreductase (3-hydroxylating), encoded by Eucgr.A02185, Eucgr.A02188, Eucgr.A02190, Eucgr.H04841
4. trans-caffeate + coenzyme A + ATP => (E)-caffeoyl-CoA + AMP + diphosphate (EC 6.2.1.12; RXN-1126)
   no enzyme is linked to this step in the database
5. S-adenosyl-L-methionine + (E)-caffeoyl-CoA => H+ + feruloyl-CoA + S-adenosyl-L-homocysteine (EC 2.1.1.104; CAFFEOYL-COA-O-METHYLTRANSFERASE-RXN)
   enzyme: caffeoyl-CoA O-methyltransferase, encoded by Eucgr.G01417, Eucgr.F04260, Eucgr.B02687, Eucgr.I01134, Eucgr.C00925, Eucgr.C03939, Eucgr.C03667, Eucgr.C03932, Eucgr.C03668, Eucgr.C03680, Eucgr.C03674, Eucgr.C03684, Eucgr.C00924, Eucgr.C00927, Eucgr.C03934
6. S-adenosyl-L-methionine + trans-caffeate => H+ + ferulate + S-adenosyl-L-homocysteine (EC 2.1.1.68; RXN-1104)
   enzyme: caffeate O-methyltransferase, encoded by Eucgr.H00351, Eucgr.G00020, Eucgr.H00348, Eucgr.G00017, Eucgr.H00356, Eucgr.A01392, Eucgr.A01395, Eucgr.A02870, Eucgr.A01394, Eucgr.A01389, Eucgr.A01397, Eucgr.E01092, Eucgr.E03877, Eucgr.E03874, Eucgr.E03875, Eucgr.F02623, Eucgr.F02625, Eucgr.L01145, Eucgr.L01146, Eucgr.B01744, Eucgr.B01747, Eucgr.E03341, Eucgr.C00925, Eucgr.I02810, Eucgr.C03939, Eucgr.K00041, Eucgr.C03667, Eucgr.C03932, Eucgr.C03668, Eucgr.C03680, Eucgr.C03674, Eucgr.C03684, Eucgr.C00924, Eucgr.C00927, Eucgr.C03934, Eucgr.H00347, Eucgr.H00352, Eucgr.K00449, Eucgr.H00353, Eucgr.H00350
   follows step 3
7. ferulate + ATP + coenzyme A => feruloyl-CoA + AMP + diphosphate (EC 6.2.1.34; 6.2.1.34-RXN)
   no enzyme is linked to this step in the database
8. feruloyl-CoA + tyramine => H+ + N-feruloyltyramine + coenzyme A (EC 2.3.1.110; TYRAMINE-N-FERULOYLTRANSFERASE-RXN)
   no enzyme is linked to this step in the database
   follows step 5
9. oleoyl-CoA + H2O => H+ + oleate + coenzyme A (EC 3.1.2.2; RXN-9666)
   no enzyme is linked to this step in the database
10. oleate + dioxygen + a reduced [NADPH-hemoprotein reductase] => 18-hydroxyoleate + an oxidized [NADPH-hemoprotein reductase] + H2O (EC 1.14.14.80; RXN-16400)
   no enzyme is linked to this step in the database
11. 18-hydroxyoleate + NADP+ => 18-oxo-oleate + NADPH + H+ (EC 1.1.1; RXN-16416)
   enzyme: 18-hydroxyoleate dehydrogenase, encoded by Eucgr.A02842, Eucgr.F03132, Eucgr.E00525
12. 18-oxo-oleate + NADP+ + H2O => α,ω-9Z-octadecenedioate + NADPH + 2 H+ (EC 1.2.1; RXN-16417)
   no enzyme is linked to this step in the database
13. α,ω-9Z-octadecenedioate + coenzyme A + ATP => ω-carboxy-(9Z)-octadec-9-enoyl-CoA + diphosphate + AMP (EC 6.2.1.3; RXN-16418)
   no enzyme is linked to this step in the database
14. palmitoyl-CoA + H2O => H+ + palmitate + coenzyme A (EC 3.1.2.2; PALMITOYL-COA-HYDROLASE-RXN)
   enzyme: palmitoyl-CoA thioesterase, encoded by Eucgr.H00690, Eucgr.G01592, Eucgr.G01596, Eucgr.H01854, Eucgr.L00021, Eucgr.L00029, Eucgr.E00141, Eucgr.F02972, Eucgr.J00215
15. palmitate + dioxygen + a reduced [NADPH-hemoprotein reductase] => 16-hydroxypalmitate + an oxidized [NADPH-hemoprotein reductase] + H2O (EC 1.14.14.80; RXN-16398)
   no enzyme is linked to this step in the database
16. 16-hydroxypalmitate + coenzyme A + ATP => 16-hydroxypalmitoyl-CoA + diphosphate + AMP (EC 6.2.1.3; RXN-16389)
   no enzyme is linked to this step in the database
17. docosanoyl-CoA + NADPH + dioxygen + H+ => 22-hydroxy-docosanoyl-CoA + NADP+ + H2O (EC 1.14.13; RXN-12155)
   no enzyme is linked to this step in the database
18. 22-hydroxy-docosanoyl-CoA + NADP+ => 22-oxo-docosanoyl-CoA + NADPH + H+ (EC 1.1.1; RXN-12156)
   no enzyme is linked to this step in the database
19. 22-oxo-docosanoyl-CoA + NADP+ + H2O => 22-carboxy-docosanoyl-CoA + NADPH + 2 H+ (EC 1.2.1; RXN-12157)
   no enzyme is linked to this step in the database

Genes (71): Eucgr.G02848, Eucgr.G02849, Eucgr.G02850, Eucgr.G02851, Eucgr.G02852, Eucgr.A01144, Eucgr.J01079, Eucgr.J00907, Eucgr.C03570, Eucgr.J01844, Eucgr.C00065, Eucgr.A02185, Eucgr.A02188, Eucgr.A02190, Eucgr.H04841, Eucgr.G01417, Eucgr.F04260, Eucgr.B02687, Eucgr.I01134, Eucgr.C00925, Eucgr.C03939, Eucgr.C03667, Eucgr.C03932, Eucgr.C03668, Eucgr.C03680, Eucgr.C03674, Eucgr.C03684, Eucgr.C00924, Eucgr.C00927, Eucgr.C03934, Eucgr.H00351, Eucgr.G00020, Eucgr.H00348, Eucgr.G00017, Eucgr.H00356, Eucgr.A01392, Eucgr.A01395, Eucgr.A02870, Eucgr.A01394, Eucgr.A01389, Eucgr.A01397, Eucgr.E01092, Eucgr.E03877, Eucgr.E03874, Eucgr.E03875, Eucgr.F02623, Eucgr.F02625, Eucgr.L01145, Eucgr.L01146, Eucgr.B01744, Eucgr.B01747, Eucgr.E03341, Eucgr.I02810, Eucgr.K00041, Eucgr.H00347, Eucgr.H00352, Eucgr.K00449, Eucgr.H00353, Eucgr.H00350, Eucgr.A02842, Eucgr.F03132, Eucgr.E00525, Eucgr.H00690, Eucgr.G01592, Eucgr.G01596, Eucgr.H01854, Eucgr.L00021, Eucgr.L00029, Eucgr.E00141, Eucgr.F02972, Eucgr.J00215

Identifier: PWY-1121
Pathway class: Metabolic Clusters; Plant Cell Structures
Linked pathways: docosanoyl-CoA -> very long chain fatty acid biosynthesis; palmitoyl-CoA -> palmitate biosynthesis II (bacteria and plants); oleoyl-CoA -> oleate biosynthesis I (plants); L-phenylalanine -> L-phenylalanine biosynthesis II
Evidence in the reference record: experimental
References: PMID 19525321

Summary (from the reference record of this pathway):
Suberin is a polymeric plant cell wall constituent mainly found in the epidermal tissues of underground plant parts. Suberin consists of two domains, a polyaromatic and a polyaliphatic domain. The polyaromatics are predominately located within the primary cell wall, and the polyaliphatics are located between the primary cell wall and the plasmalemma. The two domains are supposed to be cross-linked. The exact qualitative and quantitative composition of suberin monomers varies in different species. The major monomers found in the potato tuber polyaliphatics are ω-hydroxyacids (mainly 18-hydroxyoleate) and α,ω-diacids (mainly octadecenedioate). The monomers of the polyaromatics are hydroxycinnamic acids and derivatives. N-feruloyltyramine is a major aromatic monomer found in suberized potato tubers. In addition to the aromatics and aliphatics components, glycerol has been reported a major suberin component in potato. The role of glycerol is proposed to interlink aliphatic monomers, and possibly also to link polyaliphatics to polyaromatics, during suberin polymer assembly. The polymerization step of aromatic monomers has been shown to involve a peroxidase reaction. Note that the biosynthesis of suberin aliphatic monomers shares the same upstream reactions with cutin biosynthesis, and the biosynthesis of aromatics shares the same upstream reactions with lignin biosynthesis. Although both suberin and cutin contain aliphatic monomers, suberin differs from cutin by the chain length of aliphatic monomers, which can range from C16 to C32. The pathway depicted here represents the biosynthesis of the major suberin monomers, namely 18-hydroxyoleate, octadecenedioate, and N-feruloyltyramine, characterized in potato, as well as very long chain aliphatic monomers found in many plants.
